Ribosome - Staphylococcus halotolerans
KEGG pathway stam03010
Organism: Staphylococcus halotolerans (Prokaryotes > Bacteria > Bacilli > Staphylococcus)
Derived from the reference map by orthology, which does not show that the pathway is active here.
Only part of this genome's gene assignments is listed here.
Class: Genetic Information Processing > Translation

## Genes
rplK (AAB980_007445): large subunit ribosomal protein L11 [K02867]
rplN (AAB980_013280): large subunit ribosomal protein L14 [K02874]
rplO (AAB980_013325): large subunit ribosomal protein L15 [K02876]
rplP (AAB980_013265): large subunit ribosomal protein L16 [K02878]
rplR (AAB980_013310): large subunit ribosomal protein L18 [K02881]
rplT (AAB980_001385): large subunit ribosomal protein L20 [K02887]
rplW (AAB980_013240): large subunit ribosomal protein L23 [K02892]
rplX (AAB980_013285): large subunit ribosomal protein L24 [K02895]
rpmB (AAB980_003675): large subunit ribosomal protein L28 [K02902]
rpmC (AAB980_013270): large subunit ribosomal protein L29 [K02904]
rplC (AAB980_013230): large subunit ribosomal protein L3 [K02906]
rpmD (AAB980_013320): large subunit ribosomal protein L30 [K02907]
rpmG (AAB980_001985): large subunit ribosomal protein L33 [K02913]
rpmG (AAB980_003100): large subunit ribosomal protein L33 [K02913]
rpmG (AAB980_007460): large subunit ribosomal protein L33 [K02913]
rpmJ (AAB980_013345): large subunit ribosomal protein L36 [K02919]
rplI (AAB980_009265): large subunit ribosomal protein L9 [K02939]
rpsL (AAB980_007405): small subunit ribosomal protein S12 [K02950]
rpsR (AAB980_008415): small subunit ribosomal protein S18 [K02963]
rpsS (AAB980_013250): small subunit ribosomal protein S19 [K02965]
rpsB (AAB980_003485): small subunit ribosomal protein S2 [K02967]
rpsU (AAB980_001865): small subunit ribosomal protein S21 [K02970]
rpsD (AAB980_001175): small subunit ribosomal protein S4 [K02986]
rpsF (AAB980_008440): small subunit ribosomal protein S6 [K02990]
rpsG (AAB980_007400): small subunit ribosomal protein S7 [K02992]
rpsH (AAB980_013300): small subunit ribosomal protein S8 [K02994]
rpsI (AAB980_013395): small subunit ribosomal protein S9 [K02996]
